# Sulfur relay system - Marinomonas arctica
KEGG pathway mard04122
Organism: Marinomonas arctica (Prokaryotes > Bacteria > other Gammaproteobacteria > Marinomonas)
Projected from a reference pathway through KEGG orthologs, so not all of it need apply to this organism.
Class: Genetic Information Processing > Folding, sorting and degradation

## Interactions and regulation (reference wiring, genes placed by orthology)
- Key: -> activation, -| inhibition, => induced expression, =| repressed expression, --- binding, -+- dissociation, ..> indirect effect, -/- lost interaction, ... state change.
- IBG28_05570 [iscS] -> IBG28_15225 [TST]
- IBG28_05570 [iscS] -> tusA/IBG28_10800 [tusA]
- tusA/IBG28_10800 [tusA] -> tusD
- tusD -> IBG28_14225 [tusC]; IBG28_14235 [tusE]
- IBG28_14235 [tusE] -> mnmA (binding/association)
- IBG28_10830 [moaD] --- moeB
- IBG28_10830 [moaD] -> IBG28_10825 [MOCS2B]
- IBG28_05570 [iscS] -> moeB
- IBG28_14230 [tusB] -> IBG28_14225 [tusC]
- IBG28_05570 [iscS] -> thiI

## Genes
- IBG28_05570: IscS subfamily cysteine desulfurase [K04487; EC 2.8.1.7]
- IBG28_15225: sulfurtransferase [K01011; EC 2.8.1.1, 2.8.1.2]
- tusA (IBG28_09930): sulfurtransferase TusA [K04085; EC 2.8.1.-]
- IBG28_10800: sulfurtransferase TusA family protein [K04085; EC 2.8.1.-]
- IBG28_14230: hypothetical protein [K07237]
- IBG28_14225: DsrE family protein [K07236]
- tusD (IBG28_14220): sulfurtransferase complex subunit TusD [K07235; EC 2.8.1.-]
- IBG28_14235: TusE/DsrC/DsvC family sulfur relay protein [K11179; EC 2.8.1.-]
- mnmA (IBG28_14310): tRNA 2-thiouridine(34) synthase MnmA [K00566; EC 2.8.1.13]
- IBG28_10825: molybdenum cofactor biosynthesis protein MoaE [K03635; EC 2.8.1.12]
- moaA (IBG28_05380): GTP 3',8-cyclase MoaA [K03639; EC 4.1.99.22]
- IBG28_10830: MoaD/ThiS family protein [K03636]
- moeB (IBG28_06280): molybdopterin-synthase adenylyltransferase MoeB [K21029; EC 2.7.7.80]
- moaC (IBG28_10835): cyclic pyranopterin monophosphate synthase MoaC [K03637; EC 4.6.1.17]
- moaB (IBG28_05375): molybdenum cofactor biosynthesis protein B [K03638; EC 2.7.7.75]
- thiI (IBG28_18585): tRNA 4-thiouridine(8) synthase ThiI [K03151; EC 2.8.1.4]
- thiS (IBG28_08825): sulfur carrier protein ThiS [K03154]
